Dimethylallyl diphosphate biosynthesis in Sagittula marina

Class: Isoprenoid biosynthesis. Proteins placed by automatic annotation (unreviewed entries).

Sub-pathway: dimethylallyl diphosphate from (2E)-4-hydroxy-3-methylbutenyl diphosphate
Step 1 of 1: 4-hydroxy-3-methylbut-2-enyl diphosphate reductase (EC 1.17.7.4). Genes: ispH (GGQ68_000610, A0A7W6DSE7)
  dimethylallyl diphosphate + 2 oxidized [2Fe-2S]-[ferredoxin] + H2O = (2E)-4-hydroxy-3-methylbut-2-enyl diphosphate + 2 reduced [2Fe-2S]-[ferredoxin] + 2 H(+) [RHEA:24825]
  isopentenyl diphosphate + 2 oxidized [2Fe-2S]-[ferredoxin] + H2O = (2E)-4-hydroxy-3-methylbut-2-enyl diphosphate + 2 reduced [2Fe-2S]-[ferredoxin] + 2 H(+) [RHEA:24488]

Sub-pathway: dimethylallyl diphosphate from isopentenyl diphosphate
Step 1 of 1: isopentenyl-diphosphate Delta-isomerase (EC 5.3.3.2). Genes: idi (GGQ68_004410, A0A7W6GW44)
  isopentenyl diphosphate = dimethylallyl diphosphate [RHEA:23284]
